One subsystem of EMBL GEMs Nocardioides dokdonensis FR1436, a genome-scale metabolic model of Nocardioides dokdonensis FR1436: 3 reactions and 8 genes.
The model file names no subsystems; reactions are grouped by the subsystem or pathway that their identifiers have in BiGG, VMH, KEGG or MetaCyc, so a group may be only a fragment of its pathway.

- ATP + Coenzyme A + Propionate (n-C3:0) → AMP + Propanoyl-CoA + Diphosphate in the cytosol. Acetyl-CoA synthase (propionate) (EC 6.2.1.17), encoded by WP_068107934.1.
- ATP + Bicarbonate + Propanoyl-CoA → ADP + H+ + (S)-Methylmalonyl-CoA + Phosphate in the cytosol. Propionyl-CoA carboxylase (EC 6.4.1.3), encoded by (WP_068107189.1 and WP_068107631.1) or (WP_068107189.1 and WP_068114421.1) or (WP_068107633.1 and WP_068113021.1) or (WP_068114421.1 and WP_084526979.1).
- Coenzyme A + Nicotinamide adenine dinucleotide + (S)-Methylmalonate semialdehyde → CO2 + Nicotinamide adenine dinucleotide - reduced + Propanoyl-CoA in the cytosol. (S)-Methylmalonate semialdehyde:NAD+ oxidoreductase (CoA-propanoylating) (EC 1.2.1.27), encoded by WP_068107726.1.

Subsystem: Propanoate metabolism